Organism: Alkalilimnicola ehrlichii MLHE-1. Proteins placed by automatic annotation (unreviewed entries).

Sub-pathway: FMN from riboflavin (ATP route)
Step 1 of 1: riboflavin kinase (EC 2.7.1.26); FAD synthase (EC 2.7.7.2). Genes: Mlg_0851 (Q0AAD2)
  riboflavin + ATP = FMN + ADP + H(+) [RHEA:14357]
  FMN + ATP + H(+) = FAD + diphosphate [RHEA:17237]

Pathway: FMN biosynthesis (cofactor biosynthesis) in Alkalilimnicola ehrlichii MLHE-1.
